2804917.10 (emmamglass/ProbioticsAndWomensHealth): D-Alanine metabolism
Organism: Corynebacterium pseudokroppenstedtii
3 reactions and 5 genes.
The model file names no subsystems; reactions are grouped by the subsystem or pathway that their identifiers have in BiGG, VMH, KEGG or MetaCyc, so a group may be only a fragment of its pathway.
Gene identifiers with a prefix, such as rrs:RoseRS_2559, appear to be sequence matches in KEGG and can belong to other species.

- L-Alanine ⇌ D-Alanine in the cytosol. ALAR (EC 5.1.1.1), encoded by rrs:RoseRS_2559 or ckp:ckrop_1741.
- 2 D-Alanine + ATP → ADP + Phosphate + H+ + Ala-Ala in the cytosol. ALAALAr (EC 6.3.2.4), encoded by ckp:ckrop_1208.
- (Ribitol phosphate)n + ATP + D-Alanine ⇌ O-D-Alanyl-poly(ribitol phosphate) + PPi + AMP + H+ in the cytosol. D-Alanine:poly(ribitol phosphate) ligase (AMP-forming) (EC 6.1.1.13), encoded by ckp:ckrop_1820 or mcab:HXZ27_18765.

Genes: ckp:ckrop_1208, ckp:ckrop_1820, mcab:HXZ27_18765, rrs:RoseRS_2559, ckp:ckrop_1741